Cell cycle organisation > mitosis and meiosis > meiotic recombination > meiotic crossover > RTR Holliday junction dissolution complex > topoisomerase component TOP3-alpha
Miscanthus sinensis, MapMan bin assignment (PLAZA 5.0)

Identifier: 13.3.5.5.3.2
Parent bin: Cell cycle organisation > mitosis and meiosis > meiotic recombination > meiotic crossover > RTR Holliday junction dissolution complex

Genes assigned to this bin (2):
- Misin01G471000
- Misin02G465200
